Cell wall organisation > hemicellulose > xyloglucan > modification and degradation > 1,2-beta-galactosidase
Cardamine hirsuta, MapMan bin assignment (PLAZA 5.0)

Identifier: 21.2.1.2.4
Parent bin: Cell wall organisation > hemicellulose > xyloglucan > modification and degradation

Genes assigned to this bin (1):
- CARHR277720
